Adenosylcobalamin biosynthesis in Lichenicoccus roseus

Class: Cofactor biosynthesis. Proteins placed by automatic annotation (unreviewed entries).

Sub-pathway: cob(II)yrinate a,c-diamide from sirohydrochlorin (anaerobic route)
Step 6 of 10: cobalt-precorrin-5B (C(1))-methyltransferase (EC 2.1.1.195). Genes: cbiD (FE263_19405, A0A5R9J230)
  Co-precorrin-5B + S-adenosyl-L-methionine = Co-precorrin-6A + S-adenosyl-L-homocysteine [RHEA:26285]
Step 10 of 10: cobyrinate a,c-diamide synthase (glutamine-hydrolyzing) (EC 6.3.5.11). Genes: cbiA (FE263_19410, A0A5R9IZZ6)
  cob(II)yrinate + 2 L-glutamine + 2 ATP + 2 H2O = cob(II)yrinate a,c diamide + 2 L-glutamate + 2 ADP + 2 phosphate + 2 H(+) [RHEA:26289]

Sub-pathway: adenosylcobalamin from cob(II)yrinate a,c-diamide
Step 2 of 7: corrinoid adenosyltransferase (EC 2.5.1.17). Genes: cobO (FE263_07470, A0A5R9J6L1), FE263_03895 (A0A5R9J9R4)
  2 cob(II)yrinate a,c diamide + reduced [electron-transfer flavoprotein] + 2 ATP = 2 adenosylcob(III)yrinate a,c-diamide + 2 triphosphate + oxidized [electron-transfer flavoprotein] + 3 H(+) [RHEA:11528]
  2 cob(II)alamin + reduced [electron-transfer flavoprotein] + 2 ATP = 2 adenosylcob(III)alamin + 2 triphosphate + oxidized [electron-transfer flavoprotein] + 3 H(+) [RHEA:28671]
Step 5 of 7: adenosylcobinamide-phosphate guanylyltransferase (EC 2.7.7.62); adenosylcobinamide kinase (EC 2.7.1.156). Genes: cobU (FE263_07475, A0A5R9JCY0)
  adenosylcob(III)inamide phosphate + GTP + H(+) = adenosylcob(III)inamide-GDP + diphosphate [RHEA:22712]
  adenosylcob(III)inamide + ATP = adenosylcob(III)inamide phosphate + ADP + H(+) [RHEA:15769]
  adenosylcob(III)inamide + GTP = adenosylcob(III)inamide phosphate + GDP + H(+) [RHEA:15765]
Step 7 of 7: adenosylcobinamide-GDP ribazoletransferase (EC 2.7.8.26). Genes: cobS (FE263_19420, A0A5R9J0G0)
  alpha-ribazole + adenosylcob(III)inamide-GDP = adenosylcob(III)alamin + GMP + H(+) [RHEA:16049]
  alpha-ribazole 5'-phosphate + adenosylcob(III)inamide-GDP = adenosylcob(III)alamin 5'-phosphate + GMP + H(+) [RHEA:23560]

Not placed at a step:
Member: threonine-phosphate decarboxylase (EC 4.1.1.81). Genes: FE263_07405 (A0A5R9J8W3)
  O-phospho-L-threonine + H(+) = (R)-1-aminopropan-2-yl phosphate + CO2 [RHEA:11492]
Other members. Genes: cobJ (FE263_19380, A0A5R9J003), FE263_19375 (A0A5R9J007), FE263_19370 (A0A5R9J2C5), cbiE (FE263_19390, A0A5R9J3D2), FE263_19385 (A0A5R9J6P0), cobM (FE263_19400, A0A5R9J9W8), cobD (FE263_07400, A0A5R9JAQ3), cobQ (FE263_07465, A0A5R9JH36)
